A KEGG organism pathway
Organism: Trypanosoma cruzi (Eukaryotes > Protists > Euglenozoa > Kinetoplasts)
Genes are placed on KEGG's reference pathway by orthology. The organism may not use every step.

Genes
503995.50: oligopeptidase B [K01354; EC 3.4.21.83]
511557.10: oligopeptidase B [K01354; EC 3.4.21.83]
506411.10: thimet oligopeptidase [K01392; EC 3.4.24.15]
511237.10: thimet oligopeptidase [K01392; EC 3.4.24.15]
410797.10: surface protease GP63 [K01404; EC 3.4.24.36]
505615.10: surface protease GP63 [K01404; EC 3.4.24.36]
505989.70: surface protease GP63 [K01404; EC 3.4.24.36]
506145.80: surface protease GP63 [K01404; EC 3.4.24.36]
506257.50: surface protease GP63 [K01404; EC 3.4.24.36]
506321.240: surface protease GP63 [K01404; EC 3.4.24.36]
506401.380: surface protease GP63 [K01404; EC 3.4.24.36]
506435.370: surface protease GP63 [K01404; EC 3.4.24.36]
506867.40: surface protease GP63 [K01404; EC 3.4.24.36]
507917.10: surface protease GP63 [K01404; EC 3.4.24.36]
507919.10: surface protease GP63 [K01404; EC 3.4.24.36]
507993.350: surface protease GP63 [K01404; EC 3.4.24.36]
508241.50: surface protease GP63 [K01404; EC 3.4.24.36]
508545.40: surface protease GP63 [K01404; EC 3.4.24.36]
508609.10: surface protease GP63 [K01404; EC 3.4.24.36]
508611.30: surface protease GP63 [K01404; EC 3.4.24.36]
508693.100: surface protease GP63 [K01404; EC 3.4.24.36]
508699.100: surface protease GP63 [K01404; EC 3.4.24.36]
508999.170: surface protease GP63 [K01404; EC 3.4.24.36]
509011.80: surface protease GP63 [K01404; EC 3.4.24.36]
509205.100: surface protease GP63 [K01404; EC 3.4.24.36]
510263.30: surface protease GP63 [K01404; EC 3.4.24.36]
510565.150: surface protease GP63 [K01404; EC 3.4.24.36]
510657.200: surface protease GP63 [K01404; EC 3.4.24.36]
510747.40: surface protease GP63 [K01404; EC 3.4.24.36]
510761.80: surface protease GP63 [K01404; EC 3.4.24.36]
510873.20: surface protease GP63 [K01404; EC 3.4.24.36]
510899.10: surface protease GP63 [K01404; EC 3.4.24.36]
511035.10: surface protease GP63 [K01404; EC 3.4.24.36]
511151.54: surface protease GP63 [K01404; EC 3.4.24.36]
511203.20: surface protease GP63 [K01404; EC 3.4.24.36]
511257.60: surface protease GP63 [K01404; EC 3.4.24.36]
511277.610: surface protease GP63 [K01404; EC 3.4.24.36]
511281.50: surface protease GP63 [K01404; EC 3.4.24.36]
511723.10: surface protease GP63 [K01404; EC 3.4.24.36]
507641.210: T-lymphocyte triggering factor [K14474]
506801.80: inhibitor of cysteine peptidase [K14475]
511907.200: inhibitor of cysteine peptidase [K14475]

The pathway described above: African trypanosomiasis - Trypanosoma cruzi
KEGG pathway tcr05143
Class: Human Diseases > Infectious disease: parasitic
